# Curtobacterium sp. csp3

Carbohydrate-active enzymes of this genome, by CAZy family (locus or protein name [GenBank protein]).
Taxonomy ID: 2588937
Lineage: cellular organisms; Bacteria; Bacillati; Actinomycetota; Actinomycetes; Micrococcales; Microbacteriaceae; Curtobacterium; unclassified Curtobacterium
Glycoside Hydrolases (GH) in 50 proteins; GlycosylTransferases (GT) in 52 proteins; Carbohydrate Esterases (CE) in 3 proteins; Carbohydrate-Binding Modules (CBM) in 6 proteins

GH1
  HUN60_04750 [QKS14563.1]
GH2
  HUN60_04830 [QKS14569.1]
  HUN60_09075 [QKS13271.1]
GH3
  HUN60_09365 [QKS13316.1]
  HUN60_03580 [QKS14540.1]
GH5
  HUN60_02165 [QKS12079.1]
GH6
  HUN60_15355 [QKS14352.1]
  HUN60_01785 [QKS12014.1]
GH8
  HUN60_02430 [QKS12124.1]
GH10
  HUN60_09680 [QKS13374.1]
GH13
  HUN60_01055 [QKS14490.1]
  HUN60_01050 [QKS11891.1]
  HUN60_10860 [QKS14692.1]
  HUN60_02410 (TreY) [QKS12120.1]
  HUN60_15730 (TreS) [QKS14413.1]
  HUN60_11020 [QKS13597.1]
  HUN60_05315 [QKS12621.1]
GH15
  HUN60_13895 [QKS14092.1]
  HUN60_05365 [QKS12631.1]
GH16
  HUN60_14350 [QKS14172.1]
  HUN60_09210 [QKS13292.1]
GH18
  HUN60_02155 [QKS12077.1]
GH18+CBM5+CBM5
  HUN60_13660 [QKS14050.1]
GH26
  HUN60_14555 [QKS14208.1]
GH29
  HUN60_08770 [QKS13222.1]
GH35
  HUN60_10820 [QKS13560.1]
GH36
  HUN60_11175 [QKS13622.1]
GH38
  HUN60_08100 [QKS13105.1]
  HUN60_02160 [QKS12078.1]
GH42
  HUN60_05930 [QKS12728.1]
GH43
  HUN60_00795 [QKS11847.1]
GH51
  HUN60_10735 (fragment) [QKS14688.1]
GH55
  HUN60_10970 [QKS13589.1]
GH65
  HUN60_07255 [QKS12956.1]
GH81
  HUN60_07350 [QKS12973.1]
GH92
  HUN60_07160 [QKS14612.1]
GH114
  HUN60_07390 [QKS12980.1]
GH127
  HUN60_10885 [QKS13572.1]
GH176
  HUN60_05495 [QKS12654.1]
GH184
  HUN60_13455 [QKS14015.1]
GHnc
  HUN60_01095 [QKS14492.1]
  HUN60_00905 [QKS11866.1]
  HUN60_03665 [QKS12337.1]
  HUN60_10540 [QKS13518.1]
  HUN60_07825 [QKS13057.1]
GHnc+CBM50
  HUN60_05745 [QKS12698.1]
GT2
  HUN60_10020 [QKS13434.1]
  HUN60_06060 [QKS12750.1]
  HUN60_12660 [QKS13873.1]
  HUN60_03925 [QKS14549.1]
  HUN60_12705 [QKS13880.1]
  HUN60_02420 [QKS12122.1]
  HUN60_07340 [QKS14615.1]
  HUN60_04740 [QKS12521.1]
  HUN60_02445 [QKS14519.1]
  HUN60_08805 [QKS14640.1]
  HUN60_09195 [QKS13289.1]
  HUN60_03675 [QKS14544.1]
  HUN60_13655 [QKS14049.1]
  HUN60_12685 [QKS13876.1]
  HUN60_02725 [QKS12172.1]
  HUN60_09225 [QKS13295.1]
  HUN60_04735 [QKS12520.1]
  HUN60_14550 [QKS14207.1]
  HUN60_09200 [QKS13290.1]
  HUN60_05490 [QKS12653.1]
GT2+GTnc
  HUN60_12680 [QKS13875.1]
GT4
  HUN60_09725 [QKS13382.1]
  HUN60_05755 (fragment) [QKS12700.1]
  HUN60_12665 [QKS14731.1]
  HUN60_12435 [QKS13832.1]
  HUN60_15265 [QKS14335.1]
  HUN60_14185 [QKS14147.1]
  HUN60_15720 [QKS14782.1]
  HUN60_12570 [QKS13858.1]
  HUN60_12600 [QKS13863.1]
  HUN60_13475 [QKS14019.1]
  HUN60_15805 (GlgA) [QKS14427.1]
GT9
  HUN60_15285 [QKS14338.1]
  HUN60_15275 [QKS14771.1]
  HUN60_15245 [QKS14331.1]
GT20
  HUN60_13095 (OtsA) [QKS13951.1]
GT39
  HUN60_10260 [QKS13474.1]
GT51
  HUN60_10685 [QKS14685.1]
  HUN60_02595 [QKS12148.1]
  HUN60_02620 [QKS12153.1]
  HUN60_12185 [QKS13790.1]
GT83
  HUN60_10330 [QKS13487.1]
GT119
  HUN60_13780 (FtsW) [QKS14071.1]
  HUN60_06640 [QKS12848.1]
GTnc
  HUN60_09220 [QKS13294.1]
  HUN60_12755 [QKS13889.1]
  HUN60_15270 [QKS14336.1]
  HUN60_09230 [QKS13296.1]
  HUN60_02715 [QKS12170.1]
  HUN60_15230 [QKS14329.1]
  HUN60_11985 (fragment) [QKS13755.1]
CE7
  HUN60_03545 [QKS12317.1]
CE9
  HUN60_08170 (NagA) [QKS14631.1]
CE14
  HUN60_03270 (McA) [QKS12268.1]
CBM48+GH13
  HUN60_06390 (GlgX) [QKS12803.1]
  HUN60_02415 (TreZ) [QKS12121.1]
  HUN60_01060 (GlgB) [QKS14491.1]
CBM50+CBM50+CBM50+GH184
  HUN60_13720 [QKS14059.1]